Gut microbiome atlas model msp_0370: genome-scale metabolic model of Anaeromassilibacillus sp. Marseille-P3371 / Clostridia bacterium UC5.1-1E11 (metagenomic species pangenome msp_0370)
An automatically built model of a metagenomic species pangenome from the Human Gut Microbiome Atlas. It has no gene rules.

The model has 1997 reactions, 1898 metabolites and 0 genes. Metabolites by compartment: cytosol 1740, boundary 157, extracellularC 1.
The model file names no subsystems; reactions are grouped by the subsystem or pathway that their identifiers have in BiGG, VMH, KEGG or MetaCyc, so a group may be only a fragment of its pathway.

Subsystems (reactions, genes):
- Reactions with no subsystem: 590, 0
- Transport: 168, 0
- Exchange and demand reactions: 148, 0
- Purine metabolism: 78, 0
- Pyrimidine metabolism: 57, 0
- Porphyrin and chlorophyll metabolism: 45, 0
- Fatty acid biosynthesis: 37, 0
- Cysteine and methionine metabolism: 29, 0
- Arginine and proline metabolism: 29, 0
- Glycolysis / Gluconeogenesis: 26, 0
- Glycine, serine and threonine metabolism: 26, 0
- Metabolism of xenobiotics by cytochrome P450: 25, 0
- Glycerophospholipid metabolism: 24, 0
- Amino sugar and nucleotide sugar metabolism: 22, 0
- Galactose metabolism: 21, 0
- Alanine, aspartate and glutamate metabolism: 20, 0
- Pentose and glucuronate interconversions: 20, 0
- Starch and sucrose metabolism: 19, 0
- Phenylalanine, tyrosine and tryptophan biosynthesis: 18, 0
- Aminoacyl-tRNA biosynthesis: 18, 0
- Nicotinate and nicotinamide metabolism: 17, 0
- Pentose phosphate pathway: 17, 0
- Terpenoid backbone biosynthesis: 17, 0
- Pyruvate metabolism: 15, 0
- Lysine biosynthesis: 15, 0
- Glycerolipid metabolism: 14, 0
- One carbon pool by folate: 14, 0
- Valine, leucine and isoleucine biosynthesis: 14, 0
- Steroid hormone biosynthesis: 14, 0
- Drug metabolism - other enzymes: 14, 0
- Glyoxylate and dicarboxylate metabolism: 13, 0
- Folate biosynthesis: 13, 0
- Fructose and mannose metabolism: 13, 0
- Propanoate metabolism: 13, 0
- Peptidoglycan biosynthesis: 13, 0
- Pantothenate and CoA biosynthesis: 12, 0
- Thiamine metabolism: 12, 0
- Ubiquinone and other terpenoid-quinone biosynthesis: 12, 0
- Histidine metabolism: 12, 0
- Glutathione metabolism: 11, 0
- Butanoate metabolism: 11, 0
- Fatty Acid Degradation: 11, 0
- Citrate cycle (TCA cycle): 11, 0
- Valine, leucine and isoleucine degradation: 11, 0
- Phenylalanine metabolism: 9, 0
- Chloroalkane and chloroalkene degradation: 9, 0
- Tryptophan metabolism: 8, 0
- Methane metabolism: 7, 0
- Riboflavin metabolism: 7, 0
- Vitamin B6 metabolism: 7, 0
- Streptomycin biosynthesis: 7, 0
- Inositol phosphate metabolism: 7, 0
- Lipopolysaccharide biosynthesis: 7, 0
- Nitrogen metabolism: 6, 0
- Lysine degradation: 6, 0
- Sulfur metabolism: 6, 0
- Sphingolipid metabolism: 6, 0
- Phenylpropanoid biosynthesis: 6, 0
- Selenocompound metabolism: 6, 0
- Arachidonic acid metabolism: 6, 0
- Biosynthesis of unsaturated fatty acids: 6, 0
- Aminobenzoate degradation: 5, 0
- Cyanoamino acid metabolism: 5, 0
- Benzoate degradation: 5, 0
- Tyrosine metabolism: 5, 0
- Ether lipid metabolism: 5, 0
- Chlorocyclohexane and chlorobenzene degradation: 5, 0
- Phosphonate and phosphinate metabolism: 4, 0
- Primary bile acid biosynthesis: 4, 0
- Ascorbate and aldarate metabolism: 4, 0
- Styrene degradation: 4, 0
- Carbon fixation in photosynthetic organisms: 3, 0
- D-Glutamine and D-glutamate metabolism: 3, 0
- D-Alanine metabolism: 3, 0
- beta-Alanine metabolism: 3, 0
- Biotin metabolism: 3, 0
- alpha-Linolenic acid metabolism: 3, 0
- Nitrotoluene degradation: 3, 0
- Taurine and hypotaurine metabolism: 2, 0
- Fatty acid elongation: 2, 0
- L-idonate degradation: 2, 0
- Caprolactam degradation: 2, 0
- Butirosin and neomycin biosynthesis: 2, 0
- Limonene and pinene degradation: 2, 0
- Polyketide sugar unit biosynthesis: 2, 0
- Naphthalene degradation: 2, 0
- adenosylcobalamin biosynthesis II (aerobic): 2, 0
- glycine betaine biosynthesis IV (from glycine): 2, 0
- tetrahydropteridine recycling: 2, 0
- Drug metabolism - cytochrome P450: 2, 0
- (aminomethyl)phosphonate degradation: 1, 0
- superoxide radicals degradation: 1, 0
- glucose and glucose-1-phosphate degradation: 1, 0
- superpathway of chorismate metabolism: 1, 0
- S-methyl-5-thio-alpha-D-ribose 1-phosphate degradation II: 1, 0
- pentose phosphate pathway (oxidative branch) I: 1, 0
- sorbitol biosynthesis II: 1, 0
- beta-alanine biosynthesis II: 1, 0
- choline-O-sulfate degradation: 1, 0
- Synthesis and degradation of ketone bodies: 1, 0
- succinoglycan biosynthesis: 1, 0
- D-arabinose degradation II: 1, 0
- sedoheptulose bisphosphate bypass: 1, 0
- L-lysine biosynthesis I: 1, 0
- C5-Branched dibasic acid metabolism: 1, 0
- glycocholate metabolism (bacteria): 1, 0
- Furfural degradation: 1, 0
- methylglyoxal degradation VI: 1, 0
- superpathway of seleno-compound metabolism: 1, 0
- D-Arginine and D-ornithine metabolism: 1, 0
- lactose degradation II: 1, 0
- Polycyclic aromatic hydrocarbon degradation: 1, 0
- poly(ribitol phosphate) wall teichoic acid biosynthesis I (B. subtilis): 1, 0
- acetyl-CoA fermentation to butanoate II: 1, 0
- Xylene degradation: 1, 0
- Isoflavonoid biosynthesis: 1, 0
- Biosynthesis of ansamycins: 1, 0
- Biosynthesis of vancomycin group antibiotics: 1, 0
- colanic acid building blocks biosynthesis: 1, 0
- oxalate degradation II: 1, 0
- long-chain fatty acid activation: 1, 0
- hydrogen oxidation II (aerobic, NAD): 1, 0
- N-Glycan biosynthesis: 1, 0
- S-adenosyl-L-methionine cycle I: 1, 0
- Glycosphingolipid biosynthesis - ganglio series: 1, 0
- Penicillin and cephalosporin biosynthesis: 1, 0
- hydrogen oxidation III (anaerobic, NADP): 1, 0
- UREA CYCLE: 1, 0
- vancomycin resistance I: 1, 0
- enterobacterial common antigen biosynthesis: 1, 0
- superpathway of fatty acid biosynthesis II (plant): 1, 0
- superpathway of branched chain amino acid biosynthesis: 1, 0
- spermine and spermidine degradation I: 1, 0
- superpathway of phospholipid biosynthesis I (bacteria): 1, 0
- Flavone and flavonol biosynthesis: 1, 0
- 1,5-anhydrofructose degradation: 1, 0
- Fluorobenzoate degradation: 1, 0
- sulfide oxidation III (persulfide dioxygenase): 1, 0
- ketogluconate metabolism: 1, 0
- ATP biosynthesis: 1, 0
- L-leucine degradation I: 1, 0

Biomass reaction Biomass_Bacteria: 54.613 H2O + 59.98 ATP + 0.001787 NAD + 4.5e-05 NADH + 0.000335 NADPH + 0.000112 NADP + 0.000168 CoA + 0.01128 NH3 + 0.000223 FAD + 0.000223 Pyridoxal phosphate + 0.000223 S-Adenosyl-L-methionine + 0.000279 Acetyl-CoA + 0.2557 L-Glutamate + 0.000223 Heme + 0.003008 Mn2+ + 0.5953 Glycine + 0.003008 Zn2+ + 0.4991 L-Alanine + 0.2091 GTP + 0.3334 L-Lysine + 0.2342 L-Aspartate + 0.000223 GSH + 0.00376 Sulfate + 0.2874 L-Arginine + 0.1298 CTP + 0.2557 L-Glutamine + 0.2097 L-Serine + 0.000223 TPP + 0.003008 Cu2+ + 0.1493 L-Methionine + 0.1401 UTP + 0.004512 Ca2+ + 0.05523 L-Tryptophan + 0.18 L-Phenylalanine + 0.134 L-Tyrosine + 3.1e-05 Malonyl-CoA + 9.8e-05 Succinyl-CoA + 0.08899 L-Cysteine + 0.000223 Tetrahydrofolate + 0.004512 Cl- + 0.4378 L-Leucine + 0.02481 dATP + 0.03327 Putrescine + 0.0921 L-Histidine + 0.000223 5-10-Methylenetetrahydrofolate + 0.2148 L-Proline + 0.2342 L-Asparagine + 0.003008 Co2+ + 0.4119 L-Valine + 0.2465 L-Threonine + 0.000223 10-Formyltetrahydrofolate + 0.000223 Chorismate + 0.000223 Riboflavin + 0.02561 dGTP + 0.007519 Mg + 0.006744 Spermidine + 0.2823 L-Isoleucine + 0.000223 5-Methyltetrahydrofolate + 0.02561 dCTP + 0.02481 TTP + 0.000223 Siroheme + 5.5e-05 Bactoprenyl diphosphate + 0.006767 Fe2+ + 0.006767 fe3 + 0.001345 two linked disacharide tripeptide murein units (uncrosslinked, middle of chain) + 0.000605 two disacharide linked murein units, tripeptide crosslinked tetrapeptide (A2pm->D-ala) (middle of chain) + 0.005381 two linked disacharide tetrapeptide murein units (uncrosslinked, middle of chain) + 0.005448 two disacharide linked murein units, tetrapeptide corsslinked tetrapeptide (A2pm->D-ala) (middle of chain) + 0.000673 three disacharide linked murein units (tetrapeptide crosslinked tetrapeptide (A2pm->D-ala) & tetrapeptide corsslinked tetrapeptide (A2pm->D-ala)) (middle of chain) => 59.81 ADP + 58.8062 Phosphate + 0.7498 PPi + 59.81 H+ + Biomass